Organism: Pisum sativum
Source: MapMan bin assignment (PLAZA 5.0)

Genes assigned to this bin (1):
- Psat1g037840

MapMan bin: Vesicle trafficking > post-Golgi trafficking > target membrane fusion > membrane fusion complexes > Qa-type SNARE components > SYP8-group component
Identifier: 22.3.5.1.1.5
Parent bin: Vesicle trafficking > post-Golgi trafficking > target membrane fusion > membrane fusion complexes > Qa-type SNARE components
